RNA polymerase in Paraneptunicella aestuarii NBU2194

Genome GCF_019900845.1 (Gammaproteobacteria); 8 of 16 orthologous groups present.

- RpoA, DNA-directed RNA polymerase, alpha subunit/40 kD subunit (COG0202): KIH87_RS17635 (WP_232359162.1, 329 aa)
- RpoB, DNA-directed RNA polymerase, beta subunit/140 kD subunit (COG0085): KIH87_RS16540 (WP_232358960.1, 1342 aa)
- RpoC, DNA-directed RNA polymerase, beta' subunit/160 kD subunit (COG0086): KIH87_RS16535 (WP_232358959.1, 1394 aa)
- RpoD, DNA-directed RNA polymerase, sigma subunit (sigma70/sigma32) (COG0568): KIH87_RS15285 (WP_232358717.1, 612 aa), KIH87_RS15680 (WP_232358792.1, 326 aa), KIH87_RS17210 (WP_232359088.1, 321 aa), KIH87_RS17915 (WP_232359214.1, 283 aa)
- RpoE, DNA-directed RNA polymerase specialized sigma subunit, sigma24 family (COG1595): KIH87_RS02015 (WP_232359874.1, 173 aa), KIH87_RS02030 (WP_232359877.1, 216 aa), KIH87_RS06215 (WP_232360673.1, 163 aa), KIH87_RS06855 (WP_232360791.1, 192 aa), KIH87_RS07035 (WP_232360826.1, 185 aa), KIH87_RS08655 (WP_232361132.1, 207 aa), KIH87_RS11820 (WP_232358069.1, 177 aa), KIH87_RS12975 (WP_232358290.1, 192 aa), KIH87_RS14905 (WP_232358642.1, 183 aa), KIH87_RS14970 (WP_232358655.1, 195 aa), KIH87_RS15205 (WP_232358702.1, 195 aa), KIH87_RS16295 (WP_232358914.1, 190 aa)
- RpoN, DNA-directed RNA polymerase specialized sigma subunit, sigma54 homolog (COG1508): KIH87_RS17525 (WP_232359148.1, 494 aa)
- RpoZ, DNA-directed RNA polymerase, subunit K/omega (COG1758): KIH87_RS17045 (WP_232359059.1, 90 aa)
- FliA, DNA-directed RNA polymerase specialized sigma subunit (COG1191): KIH87_RS12710 (WP_232358241.1, 238 aa), KIH87_RS15820 (WP_232358820.1, 241 aa)
Not found in this genome: RpoE (COG3343), RpoEps (COG5503), RpoF (COG1460), RPB5 (COG2012), RPB7 (COG1095), RPB9 (COG1594), RPB11 (COG1761), RPC10 (COG1996)
